RNA biosynthesis > transcriptional regulation > transcription factor (HUA2)
Oropetium thomaeum, MapMan bin assignment (PLAZA 5.0)

Identifier: 15.5.47
Parent bin: RNA biosynthesis > transcriptional regulation

Genes assigned to this bin (3):
- Ot_Un89_g13616
- Ot_Chr4_g19614
- Ot_Chr7_g10345
